Glutathione biosynthesis in Exophiala mesophila

Class: Sulfur metabolism. Proteins placed by automatic annotation (unreviewed entries).

Sub-pathway: glutathione from L-cysteine and L-glutamate
Step 1 of 2: glutamate--cysteine ligase (EC 6.3.2.2). Genes: PV10_00909 (A0A0D1Y8Y2)
  L-cysteine + L-glutamate + ATP = gamma-L-glutamyl-L-cysteine + ADP + phosphate + H(+) [RHEA:13285]
Step 2 of 2: glutathione synthase (EC 6.3.2.3). Genes: PV10_05906 (A0A0D1WQI7)
  gamma-L-glutamyl-L-cysteine + glycine + ATP = glutathione + ADP + phosphate + H(+) [RHEA:13557]

Not placed at a step:
Other members. Genes: PV10_01620 (A0A0D1ZVB7)
